Organism: Paracidovorax anthurii. Proteins placed by automatic annotation (unreviewed entries).

Member: dTDP-4-dehydrorhamnose 3,5-epimerase (EC 5.1.3.13). Genes: AX018_102047 (A0A328Z5V7)
  dTDP-4-dehydro-6-deoxy-alpha-D-glucose = dTDP-4-dehydro-beta-L-rhamnose [RHEA:16969]
Member: dTDP-4-dehydrorhamnose reductase (EC 1.1.1.133). Genes: AX018_102050 (A0A328Z5K4), AX018_102439 (A0A328ZB30)
  dTDP-beta-L-rhamnose + NADP(+) = dTDP-4-dehydro-beta-L-rhamnose + NADPH + H(+) [RHEA:21796]

Pathway: dTDP-L-rhamnose biosynthesis (carbohydrate biosynthesis) in Paracidovorax anthurii.
